Organism: Chenopodium quinoa
Source: MapMan bin assignment (PLAZA 5.0)

Genes assigned to this bin (2):
- AUR62021347
- LOC110692305 (uncharacterized LOC110692305)

MapMan bin: Protein homeostasis > ubiquitin-proteasome system > membrane-associated protein degradation > ER-associated protein degradation (ERAD) > HRD1 E3 ubiquitin ligase complex > associated plant-specific component EBS7
Identifier: 19.2.4.2.1.5
Parent bin: Protein homeostasis > ubiquitin-proteasome system > membrane-associated protein degradation > ER-associated protein degradation (ERAD) > HRD1 E3 ubiquitin ligase complex
